Glutathione metabolism - Endosymbiont of unidentified scaly snail isolate Monju
KEGG pathway enm00480
Organism: Endosymbiont of unidentified scaly snail isolate Monju (Prokaryotes > Bacteria > other Gammaproteobacteria > unclassified Gammaproteobacteria)
Genes are placed on KEGG's reference pathway by orthology. The organism may not use every step.
Class: Metabolism > Metabolism of other amino acids

Glutathione biosynthesis, glutamate => glutathione (module M00118, complete in this genome)
(1) L-Glutamate => gamma-L-Glutamyl-L-cysteine. ATP + L-Glutamate + L-Cysteine <=> ADP + Orthophosphate + gamma-L-Glutamyl-L-cysteine (R00894, EC 6.3.2.2). Catalysed by glutamate---cysteine ligase: gshA (EBS_1678).
(2) gamma-L-Glutamyl-L-cysteine => Glutathione. ATP + gamma-L-Glutamyl-L-cysteine + Glycine <=> ADP + Orthophosphate + Glutathione (R00497, EC 6.3.2.3). Catalysed by glutathione synthase: gshB (EBS_1900).

Further reactions
  NADPH + Glutathione disulfide => NADP+ + Glutathione. 2 Glutathione + NADP+ <=> Glutathione disulfide + NADPH + H+ (R00115, EC 1.8.1.7). Catalysed by glutathione reductase (NADPH): gor (EBS_0325).
  Cys-Gly => Glycine + L-Cysteine. Cys-Gly + H2O <=> L-Cysteine + Glycine (R00899, EC 3.4.11.1, 3.4.11.2). Catalysed by leucyl aminopeptidase: pepA (EBS_1477); aminopeptidase N: pepN (EBS_0825).
  RX + Glutathione => R-S-Glutathione. RX + Glutathione <=> Halide + R-S-Glutathione (R03522, EC 2.5.1.18). Catalysed by glutathione S-transferase: gst (EBS_2394).
  R-S-Cysteinylglycine => S-Substituted L-cysteine + Glycine. R-S-Cysteinylglycine + H2O <=> S-Substituted L-cysteine + Glycine (R04951, EC 3.4.11.1, 3.4.11.2). Catalysed by leucyl aminopeptidase: pepA; aminopeptidase N: pepN.
  Glutathione => Glutathione disulfide. 2 Glutathione + ROOH <=> Glutathione disulfide + H2O + ROH (R12578, EC 1.11.1.27). Catalysed by glutathione-dependent peroxiredoxin: EBS_0324.
  NADP+ => NADPH. Isocitrate + NADP+ <=> 2-Oxoglutarate + CO2 + NADPH + H+ (R00267, EC 1.1.1.42). Catalysed by isocitrate dehydrogenase: icd (EBS_1557).
  NADP+ => NADPH. 6-Phospho-D-gluconate + NADP+ <=> D-Ribulose 5-phosphate + CO2 + NADPH + H+ (R01528, EC 1.1.1.44). Catalysed by 6-phosphogluconate dehydrogenase: gnd (EBS_2227).
  NADP+ => NADPH. beta-D-Glucose 6-phosphate + NADP+ <=> D-Glucono-1,5-lactone 6-phosphate + NADPH + H+ (R02736, EC 1.1.1.363, 1.1.1.49). Catalysed by glucose-6-phosphate 1-dehydrogenase: zwf (EBS_2228).
  Putrescine => Spermidine. S-Adenosylmethioninamine + Putrescine <=> 5'-Methylthioadenosine + Spermidine (R01920, EC 2.5.1.16). Catalysed by spermidine synthase: EBS_0672, speE (EBS_2158).
  Cadaverine => Aminopropylcadaverine. S-Adenosylmethioninamine + Cadaverine <=> 5'-Methylthioadenosine + Aminopropylcadaverine (R08359, EC 2.5.1.16). Catalysed by spermidine synthase: EBS_0672, speE.

Modules complete in this genome
  Glutathione biosynthesis, glutamate => glutathione (M00118)
